A KEGG organism pathway
Organism: Xanthobacter versatilis (Prokaryotes > Bacteria > Alphaproteobacteria > Xanthobacter)
Derived from the reference map by orthology, which does not show that the pathway is active here.

[Reaction sequence 1 (genes listed for only part of it)]
1. Glycine => L-Serine. 5,10-Methylenetetrahydrofolate + Glycine + H2O <=> Tetrahydrofolate + L-Serine (R00945, EC 2.1.2.1). Catalysed by glycine hydroxymethyltransferase: Xaut_0870, Xaut_4276.
2. L-Serine => Hydroxypyruvate. Reaction R00588. No gene is listed for this step.
3. Hydroxypyruvate => D-Glycerate. D-Glycerate + NAD+ <=> Hydroxypyruvate + NADH + H+ (R01388, EC 1.1.1.29). Catalysed by glycerate dehydrogenase: Xaut_1534.
4. D-Glycerate => 2-Phospho-D-glycerate. D-Glycerate + ATP <=> 2-Phospho-D-glycerate + ADP (R08572, EC 2.7.1.165). Catalysed by glycerate 2-kinase: Xaut_3104.
5. 2-Phospho-D-glycerate <=> Phosphoenolpyruvate. 2-Phospho-D-glycerate <=> Phosphoenolpyruvate + H2O (R00658, EC 4.2.1.11). Catalysed by enolase 1/2/3: Xaut_4289.
6. Phosphoenolpyruvate => Oxaloacetate. Orthophosphate + Oxaloacetate <=> H2O + Phosphoenolpyruvate + CO2 (R00345, EC 4.1.1.31). Catalysed by phosphoenolpyruvate carboxylase: Xaut_0318.
7. Oxaloacetate => (S)-Malate. (S)-Malate + NAD+ <=> Oxaloacetate + NADH + H+ (R00342, EC 1.1.1.37). Catalysed by malate dehydrogenase: Xaut_0153, Xaut_0258, Xaut_1673, Xaut_2669.
8. (S)-Malate => L-Malyl-CoA. Reaction R01256. No gene is listed for this step.
9. L-Malyl-CoA => Glyoxylate. L-Malyl-CoA <=> Acetyl-CoA + Glyoxylate (R00473, EC 4.1.3.24). Catalysed by malyl-CoA/(S)-citramalyl-CoA lyase: Xaut_3870.
10. Glyoxylate => Glycine. Reaction R00588. No gene is listed for this step.

[Reaction sequence 2 (genes listed for only part of it)]
1. Formaldehyde => Glycerone. Reaction R01440. No gene is listed for this step.
2. Glycerone => Glycerone phosphate. Reaction R01011. No gene is listed for this step.
3. Glycerone phosphate <=> D-Fructose 1,6-bisphosphate. D-Fructose 1,6-bisphosphate <=> Glycerone phosphate + D-Glyceraldehyde 3-phosphate (R01068, EC 4.1.2.13). Catalysed by fructose-bisphosphate aldolase, class I: Xaut_3077; fructose-bisphosphate aldolase, class II: Xaut_1912.
4. D-Fructose 1,6-bisphosphate => D-Fructose 6-phosphate. D-Fructose 1,6-bisphosphate + H2O <=> D-Fructose 6-phosphate + Orthophosphate (R00762, EC 3.1.3.11). Catalysed by fructose-1,6-bisphosphatase I: Xaut_1915, Xaut_3528; fructose-1,6-bisphosphatase II / sedoheptulose-1,7-bisphosphatase: Xaut_3520.

[Further reactions]
(2R)-3-Sulfolactate => 3-Sulfopyruvate. (2R)-3-Sulfolactate + NAD+ <=> 3-Sulfopyruvate + NADH + H+ (R07136, EC 1.1.1.37). Catalysed by malate dehydrogenase: Xaut_0153, Xaut_0258, Xaut_1673, Xaut_2669.
Methanol => Formaldehyde. Methanol + 2 Ferricytochrome cL <=> Formaldehyde + 2 Ferrocytochrome cL + 2 H+ (R01146, EC 1.1.2.10). Catalysed by lanthanide-dependent methanol dehydrogenase: Xaut_1781, Xaut_4686.
L-Serine => 5,10-Methylenetetrahydromethanopterin. L-Serine + 5,6,7,8-Tetrahydromethanopterin <=> 5,10-Methylenetetrahydromethanopterin + Glycine + H2O (R09099, EC 2.1.2.1). Catalysed by glycine hydroxymethyltransferase: Xaut_0870, Xaut_4276.
Formate => CO2. Formate + NAD+ <=> H+ + CO2 + NADH (R00519, EC 1.17.1.9). Catalysed by formate dehydrogenase major subunit: Xaut_0662, Xaut_0663, Xaut_3479; formate dehydrogenase iron-sulfur subunit: Xaut_0661, Xaut_3480; formate dehydrogenase subunit delta: Xaut_3477; formate dehydrogenase subunit gamma: Xaut_0660, Xaut_3481.
Methylamine => N-Methyl-L-glutamate. Methylamine + L-Glutamate <=> Ammonia + N-Methyl-L-glutamate (R01586, EC 2.1.1.21). Catalysed by methylamine---glutamate N-methyltransferase subunit A: Xaut_4695; methylamine---glutamate N-methyltransferase subunit B: Xaut_4696; methylamine---glutamate N-methyltransferase subunit C: Xaut_4697.
Dimethylamine => Methylamine. Dimethylamine + H2O + Electron-transferring flavoprotein <=> Methylamine + Formaldehyde + Reduced electron-transferring flavoprotein (R01588, EC 1.5.8.1). Catalysed by dimethylamine/trimethylamine dehydrogenase: Xaut_0917.
Trimethylamine => Dimethylamine. Trimethylamine + H2O + Electron-transferring flavoprotein <=> Dimethylamine + Formaldehyde + Reduced electron-transferring flavoprotein (R02511, EC 1.5.8.2). Catalysed by dimethylamine/trimethylamine dehydrogenase: Xaut_0917.
Trimethylamine N-oxide => Dimethylamine. Trimethylamine N-oxide <=> Dimethylamine + Formaldehyde (R02512, EC 4.1.2.32). Catalysed by trimethylamine-oxide aldolase: Xaut_3184.

The pathway described above: Methane metabolism - Xanthobacter versatilis
KEGG pathway xau00680
Class: Metabolism > Energy metabolism

[Modules complete in this genome]
Serine biosynthesis, glycerate-3P => serine (M00020)
